A KEGG organism pathway
Organism: Corynebacterium imitans (Prokaryotes > Bacteria > Actinomycetota > Corynebacterium)
The steps and any description are KEGG's general ones. This genome's genes are matched to them by orthology.
Only part of this genome's gene assignments is listed here.

Reaction sequence 1 (genes listed for only part of it):
1. L-Aspartate => 4-Phospho-L-aspartate. ATP + L-Aspartate <=> ADP + 4-Phospho-L-aspartate (R00480, EC 2.7.2.4). Catalysed by aspartate kinase: CIMIT_00805.
2. 4-Phospho-L-aspartate => L-Aspartate 4-semialdehyde. L-Aspartate 4-semialdehyde + Orthophosphate + NADP+ <=> 4-Phospho-L-aspartate + NADPH + H+ (R02291, EC 1.2.1.11). Catalysed by aspartate-semialdehyde dehydrogenase: CIMIT_00810.
3. L-Aspartate 4-semialdehyde <=> L-Homoserine. L-Homoserine + NAD+ <=> L-Aspartate 4-semialdehyde + NADH + H+ (R01773, EC 1.1.1.3). Catalysed by homoserine dehydrogenase: CIMIT_04900. Alternatively: L-Homoserine + NADP+ <=> L-Aspartate 4-semialdehyde + NADPH + H+ (R01775, EC 1.1.1.3). Catalysed by homoserine dehydrogenase: CIMIT_04900.
4. L-Homoserine <=> O-Succinyl-L-homoserine. Succinyl-CoA + L-Homoserine <=> CoA + O-Succinyl-L-homoserine (R01777, EC 2.3.1.46). Catalysed by homoserine O-acetyltransferase/O-succinyltransferase: CIMIT_02395.
5. O-Succinyl-L-homoserine => L-Cystathionine. O-Succinyl-L-homoserine + L-Cysteine <=> L-Cystathionine + Succinate (R03260, EC 2.5.1.48). Catalysed by cystathionine gamma-synthase: CIMIT_09450.
6. From the product of step 3: L-Homoserine => O-Phospho-L-homoserine. ATP + L-Homoserine <=> ADP + O-Phospho-L-homoserine (R01771, EC 2.7.1.39). Catalysed by homoserine kinase: CIMIT_04905.
7. O-Phospho-L-homoserine => L-Cystathionine. Reaction R13363.
8. L-Cystathionine => L-Homocysteine. L-Cystathionine + H2O <=> L-Homocysteine + Ammonia + Pyruvate (R01286, EC 4.4.1.13). Catalysed by cysteine-S-conjugate beta-lyase: CIMIT_09100.
9. L-Homocysteine => L-Methionine. 5-Methyltetrahydropteroyltri-L-glutamate + L-Homocysteine <=> Tetrahydropteroyltri-L-glutamate + L-Methionine (R04405, EC 2.1.1.14). Catalysed by 5-methyltetrahydropteroyltriglutamate--homocysteine methyltransferase: CIMIT_00135.

Reaction sequence 2:
1. L-Serine <=> O-Acetyl-L-serine. L-Serine + Acetyl-CoA <=> O-Acetyl-L-serine + CoA (R00586, EC 2.3.1.30). Catalysed by serine O-acetyltransferase: CIMIT_09820.
2. O-Acetyl-L-serine + Hydrogen sulfide => L-Cysteine. O-Acetyl-L-serine + Hydrogen sulfide <=> L-Cysteine + Acetate (R00897, EC 2.5.1.47). Catalysed by cysteine synthase: CIMIT_09815.

Reaction sequence 3 (genes listed for only part of it):
1. L-Methionine => S-Adenosyl-L-methionine. Orthophosphate + Diphosphate + S-Adenosyl-L-methionine <=> ATP + L-Methionine + H2O (R00177, EC 2.5.1.6). Catalysed by S-adenosylmethionine synthetase: CIMIT_06760.
2. S-Adenosyl-L-methionine => S-Adenosyl-L-homocysteine. S-Adenosyl-L-methionine + DNA cytosine <=> S-Adenosyl-L-homocysteine + 5-Methylcytosine in DNA (R04858, EC 2.1.1.37). Catalysed by DNA (cytosine-5)-methyltransferase 1: CIMIT_03915.
3. S-Adenosyl-L-homocysteine => L-Homocysteine. Reaction R00192.
4. L-Serine + L-Homocysteine => L-Cystathionine. Reaction R01290.

Further reactions:
5'-Methylthioadenosine => S-Methyl-5-thio-D-ribose 1-phosphate. 5'-Methylthioadenosine + Orthophosphate <=> Adenine + S-Methyl-5-thio-D-ribose 1-phosphate (R01402, EC 2.4.2.28). Catalysed by purine-nucleoside/S-methyl-5'-thioadenosine phosphorylase / adenosine deaminase: CIMIT_08145.
Methanethiol => L-Methionine. O-Acetyl-L-homoserine + Methanethiol <=> L-Methionine + Acetate (R00651, EC 2.5.1.49). Catalysed by O-acetylhomoserine (thiol)-lyase: CIMIT_02400.
L-Homoserine => O-Acetyl-L-homoserine. Acetyl-CoA + L-Homoserine <=> CoA + O-Acetyl-L-homoserine (R01776, EC 2.3.1.31). Catalysed by homoserine O-acetyltransferase/O-succinyltransferase: CIMIT_02395.
O-Acetyl-L-homoserine => L-Homocysteine. O-Acetyl-L-homoserine + Hydrogen sulfide <=> L-Homocysteine + Acetate (R01287, EC 2.5.1.49). Catalysed by O-acetylhomoserine (thiol)-lyase: CIMIT_02400.
O-Acetyl-L-homoserine => L-Homocysteine. O-Acetyl-L-homoserine + Thiosulfate + Thioredoxin + H+ <=> L-Homocysteine + Sulfite + Thioredoxin disulfide + Acetate (R02026). Catalysed by cystathionine gamma-synthase: CIMIT_09450; O-acetylhomoserine (thiol)-lyase: CIMIT_02400.
O-Acetyl-L-homoserine => L-Cystathionine. O-Acetyl-L-homoserine + L-Cysteine <=> L-Cystathionine + Acetate (R03217, EC 2.5.1.48). Catalysed by cystathionine gamma-synthase: CIMIT_09450.
O-Succinyl-L-homoserine => 2-Oxobutanoate. O-Succinyl-L-homoserine + H2O <=> 2-Oxobutanoate + Succinate + Ammonia (R00999, EC 2.5.1.48). Catalysed by cystathionine gamma-synthase: CIMIT_09450.
2-Oxobutanoate <=> (S)-2-Aminobutanoate. (S)-2-Aminobutanoate + 2-Oxoglutarate <=> 2-Oxobutanoate + L-Glutamate (R10991, EC 2.6.1.42). Catalysed by branched-chain amino acid aminotransferase: CIMIT_08355.
O-Succinyl-L-homoserine => L-Homocysteine. O-Succinyl-L-homoserine + Hydrogen sulfide <=> L-Homocysteine + Succinate (R01288, EC 2.5.1.48). Catalysed by cystathionine gamma-synthase: CIMIT_09450.
L-Cysteine <=> Pyruvate. L-Cysteine + H2O <=> Hydrogen sulfide + Pyruvate + Ammonia (R00782, EC 4.4.1.13). Catalysed by cysteine-S-conjugate beta-lyase: CIMIT_09100.
Mercaptopyruvate => 3-Mercaptolactate. 3-Mercaptolactate + NAD+ <=> Mercaptopyruvate + NADH + H+ (R03104, EC 1.1.1.27). Catalysed by L-lactate dehydrogenase: ldh (CIMIT_04685).
Mercaptopyruvate => Pyruvate. Mercaptopyruvate + Thioredoxin <=> Hydrogen sulfide + Pyruvate + Thioredoxin disulfide (R03105, EC 2.8.1.2). Catalysed by thiosulfate/3-mercaptopyruvate sulfurtransferase: CIMIT_02575, CIMIT_10580.
L-Cystine => Thiocysteine. L-Cystine + H2O <=> Pyruvate + Ammonia + Thiocysteine (R02408, EC 4.4.1.13). Catalysed by cysteine-S-conjugate beta-lyase: CIMIT_09100.
L-Serine => Dehydroalanine. L-Serine <=> Dehydroalanine + H2O (R00590, EC 4.3.1.17). Catalysed by L-serine dehydratase: CIMIT_06930.
O-Phospho-L-serine <=> 3-Phosphonooxypyruvate. O-Phospho-L-serine + 2-Oxoglutarate <=> 3-Phosphonooxypyruvate + L-Glutamate (R04173, EC 2.6.1.52). Catalysed by phosphoserine aminotransferase: CIMIT_03305.
3-Phosphonooxypyruvate <=> 3-Phospho-D-glycerate. 3-Phospho-D-glycerate + NAD+ <=> 3-Phosphonooxypyruvate + NADH + H+ (R01513, EC 1.1.1.95). Catalysed by D-3-phosphoglycerate dehydrogenase / 2-oxoglutarate reductase: CIMIT_05310.
O-Phospho-L-serine => L-Cysteine. O-Phospho-L-serine + Hydrogen sulfide <=> L-Cysteine + Orthophosphate (R07274, EC 2.5.1.47). Catalysed by cysteine synthase: CIMIT_09815.
(2R)-3-Sulfolactate <=> 3-Sulfopyruvate. (2R)-3-Sulfolactate + NAD+ <=> 3-Sulfopyruvate + NADH + H+ (R07136, EC 1.1.1.37). Catalysed by malate dehydrogenase: CIMIT_09325.

Name of this pathway: Cysteine and methionine metabolism - Corynebacterium imitans
KEGG pathway cii00270
Class: Metabolism > Amino acid metabolism

Modules complete in this genome:
Cysteine biosynthesis, serine => cysteine (M00021)
Methionine biosynthesis, aspartate => homoserine => methionine (M00017)
